# distal arthrogryposis type 2B1

Organism: Mus musculus
Source: Rat Genome Database disease ontology annotations
Evidence codes: ISO sequence orthology

A distal arthrogryposis type 2B that has material basis in heterozygous mutation in the TNNI2 gene on chromosome 11p15.5.

Genes annotated directly (3):
- Myh3 (myosin, heavy polypeptide 3, skeletal muscle, embryonic): ISO from ClinVar PMID:16642020
- Tnni2 (troponin I, skeletal, fast 2): ISO from OMIM; ISO from ClinVar PMID:12592607
- Tnnt3 (troponin T3, skeletal, fast): ISO from ClinVar PMID:25741868

Identifier: DOID:0111600
Synonyms: DA2B1; TNNI2-related condition
Parent terms: is a autosomal dominant disease; is a distal arthrogryposis type 2B
